MapMan bin: Multi-process regulation > calcium-dependent signalling > SnRK2-interacting calcium sensor activities > SRC2-clade calcium sensor
Species: Oryza sativa Japonica Group
Database: MapMan bin assignment (MapMan store resource 541)
Identifier: 27.8.3.4
Parent bin: Multi-process regulation > calcium-dependent signalling > SnRK2-interacting calcium sensor activities

Genes assigned to this bin (8):
LOC9271885 LOC9270116 LOC4347412 LOC4347410 LOC4347408 LOC4333095 LOC_Os11g30180 LOC4345961
